A KEGG organism pathway
Organism: Gloeocapsopsis dulcis (Prokaryotes > Bacteria > Cyanobacteriota > Gloeocapsopsis)
Derived from the reference map by orthology, which does not show that the pathway is active here.

[Reactions]
UDP-N-acetyl-alpha-D-glucosamine => UDP-N-acetyl-3-(1-carboxyvinyl)-D-glucosamine. Phosphoenolpyruvate + UDP-N-acetyl-alpha-D-glucosamine <=> UDP-N-acetyl-3-(1-carboxyvinyl)-D-glucosamine + Orthophosphate (R00660, EC 2.5.1.7). Catalysed by UDP-N-acetylglucosamine 1-carboxyvinyltransferase: murA (P0S91_00910).
UDP-N-acetyl-3-(1-carboxyvinyl)-D-glucosamine => UDP-N-acetylmuramate. UDP-N-acetylmuramate + NAD+ <=> UDP-N-acetyl-3-(1-carboxyvinyl)-D-glucosamine + NADH + H+ (R03191, EC 1.3.1.98). Catalysed by UDP-N-acetylmuramate dehydrogenase: murB (P0S91_25180).
UDP-N-acetylmuramate => UDP-N-acetylmuramoyl-L-alanine. ATP + UDP-N-acetylmuramate + L-Alanine <=> ADP + Orthophosphate + UDP-N-acetylmuramoyl-L-alanine (R03193, EC 6.3.2.8). Catalysed by UDP-N-acetylmuramate--alanine ligase: murC (P0S91_25185).
UDP-N-acetylmuramoyl-L-alanine => UDP-N-acetylmuramoyl-L-alanyl-D-glutamate. ATP + UDP-N-acetylmuramoyl-L-alanine + D-Glutamate <=> ADP + Orthophosphate + UDP-N-acetylmuramoyl-L-alanyl-D-glutamate (R02783, EC 6.3.2.9). Catalysed by UDP-N-acetylmuramoylalanine--D-glutamate ligase: murD (P0S91_13195).
UDP-N-acetylmuramoyl-L-alanyl-gamma-D-glutamyl-L-lysine + D-Alanyl-D-alanine => UDPMurNAc(oyl-L-Ala-D-gamma-Glu-L-Lys-D-Ala-D-Ala). ATP + UDP-N-acetylmuramoyl-L-alanyl-gamma-D-glutamyl-L-lysine + D-Alanyl-D-alanine <=> ADP + Orthophosphate + UDPMurNAc(oyl-L-Ala-D-gamma-Glu-L-Lys-D-Ala-D-Ala) (R04573, EC 6.3.2.10). Catalysed by UDP-N-acetylmuramoyl-tripeptide--D-alanyl-D-alanine ligase: P0S91_13290.
UDPMurNAc(oyl-L-Ala-D-gamma-Glu-L-Lys-D-Ala-D-Ala) + di-trans,poly-cis-Undecaprenyl phosphate => MurAc(oyl-L-Ala-D-gamma-Glu-L-Lys-D-Ala-D-Ala)-diphospho-undecaprenol. UDPMurNAc(oyl-L-Ala-D-gamma-Glu-L-Lys-D-Ala-D-Ala) + di-trans,poly-cis-Undecaprenyl phosphate <=> UMP + MurAc(oyl-L-Ala-D-gamma-Glu-L-Lys-D-Ala-D-Ala)-diphospho-undecaprenol (R05629, EC 2.7.8.13). Catalysed by phospho-N-acetylmuramoyl-pentapeptide-transferase: mraY (P0S91_15080).
MurAc(oyl-L-Ala-D-gamma-Glu-L-Lys-D-Ala-D-Ala)-diphospho-undecaprenol => Undecaprenyl-diphospho-N-acetylmuramoyl-(N-acetylglucosamine)-L-alanyl-gamma-D-glutamyl-L-lysyl-D-alanyl-D-alanine. MurAc(oyl-L-Ala-D-gamma-Glu-L-Lys-D-Ala-D-Ala)-diphospho-undecaprenol + UDP-N-acetyl-alpha-D-glucosamine <=> Undecaprenyl-diphospho-N-acetylmuramoyl-(N-acetylglucosamine)-L-alanyl-gamma-D-glutamyl-L-lysyl-D-alanyl-D-alanine + UDP (R05662, EC 2.4.1.227). Catalysed by UDP-N-acetylglucosamine--N-acetylmuramyl-(pentapeptide) pyrophosphoryl-undecaprenol N-acetylglucosamine transferase: murG (P0S91_24700).
Undecaprenyl-diphospho-N-acetylmuramoyl-(N-acetylglucosamine)-L-alanyl-gamma-D-glutamyl-L-lysyl-D-alanyl-D-alanine => Undecaprenyl-diphospho-N-acetylmuramoyl-(N-acetylglucosamine)-L-alanyl-D-isoglutaminyl-L-lysyl-D-alanyl-D-alanine. ATP + Undecaprenyl-diphospho-N-acetylmuramoyl-(N-acetylglucosamine)-L-alanyl-gamma-D-glutamyl-L-lysyl-D-alanyl-D-alanine + Ammonia <=> ADP + Orthophosphate + Undecaprenyl-diphospho-N-acetylmuramoyl-(N-acetylglucosamine)-L-alanyl-D-isoglutaminyl-L-lysyl-D-alanyl-D-alanine (R05030, EC 6.3.5.13). Catalysed by lipid II isoglutaminyl synthase (glutamine-hydrolysing): P0S91_11495; lipid II isoglutaminyl synthase (glutamine-hydrolysing): P0S91_11500.
UDP-N-acetylmuramoyl-L-alanyl-D-glutamate => UDP-N-acetylmuramoyl-L-alanyl-gamma-D-glutamyl-meso-2,6-diaminopimelate. ATP + UDP-N-acetylmuramoyl-L-alanyl-D-glutamate + meso-2,6-Diaminoheptanedioate <=> ADP + Orthophosphate + UDP-N-acetylmuramoyl-L-alanyl-gamma-D-glutamyl-meso-2,6-diaminopimelate (R02788, EC 6.3.2.13). Catalysed by UDP-N-acetylmuramoyl-L-alanyl-D-glutamate--2,6-diaminopimelate ligase: P0S91_21960.
UDP-N-acetylmuramoyl-L-alanyl-gamma-D-glutamyl-meso-2,6-diaminopimelate + D-Alanyl-D-alanine => UDP-N-acetylmuramoyl-L-alanyl-D-glutamyl-6-carboxy-L-lysyl-D-alanyl-D-alanine. ATP + UDP-N-acetylmuramoyl-L-alanyl-gamma-D-glutamyl-meso-2,6-diaminopimelate + D-Alanyl-D-alanine <=> ADP + Orthophosphate + UDP-N-acetylmuramoyl-L-alanyl-D-glutamyl-6-carboxy-L-lysyl-D-alanyl-D-alanine (R04617, EC 6.3.2.10). Catalysed by UDP-N-acetylmuramoyl-tripeptide--D-alanyl-D-alanine ligase: P0S91_13290.
UDP-N-acetylmuramoyl-L-alanyl-D-glutamyl-6-carboxy-L-lysyl-D-alanyl-D-alanine + di-trans,poly-cis-Undecaprenyl phosphate => Undecaprenyl-diphospho-N-acetylmuramoyl-L-alanyl-D-glutamyl-meso-2,6-diaminopimeloyl-D-alanyl-D-alanine. UDP-N-acetylmuramoyl-L-alanyl-D-glutamyl-6-carboxy-L-lysyl-D-alanyl-D-alanine + di-trans,poly-cis-Undecaprenyl phosphate <=> UMP + Undecaprenyl-diphospho-N-acetylmuramoyl-L-alanyl-D-glutamyl-meso-2,6-diaminopimeloyl-D-alanyl-D-alanine (R05630, EC 2.7.8.13). Catalysed by phospho-N-acetylmuramoyl-pentapeptide-transferase: mraY.
Undecaprenyl-diphospho-N-acetylmuramoyl-L-alanyl-D-glutamyl-meso-2,6-diaminopimeloyl-D-alanyl-D-alanine => Undecaprenyl-diphospho-N-acetylmuramoyl-(N-acetylglucosamine)-L-alanyl-D-glutamyl-meso-2,6-diaminopimeloyl-D-alanyl-D-alanine. Undecaprenyl-diphospho-N-acetylmuramoyl-L-alanyl-D-glutamyl-meso-2,6-diaminopimeloyl-D-alanyl-D-alanine + UDP-N-acetyl-alpha-D-glucosamine <=> Undecaprenyl-diphospho-N-acetylmuramoyl-(N-acetylglucosamine)-L-alanyl-D-glutamyl-meso-2,6-diaminopimeloyl-D-alanyl-D-alanine + UDP (R05032, EC 2.4.1.227). Catalysed by UDP-N-acetylglucosamine--N-acetylmuramyl-(pentapeptide) pyrophosphoryl-undecaprenol N-acetylglucosamine transferase: murG.
UDP-N-acetyl-3-(1-carboxyvinyl)-D-glucosamine => UDP-N-acetylmuramate. UDP-N-acetylmuramate + NADP+ <=> UDP-N-acetyl-3-(1-carboxyvinyl)-D-glucosamine + NADPH + H+ (R03192, EC 1.3.1.98). Catalysed by UDP-N-acetylmuramate dehydrogenase: murB.
D-Alanine <=> D-Alanyl-D-alanine. ATP + 2 D-Alanine <=> ADP + Orthophosphate + D-Alanyl-D-alanine (R01150, EC 6.3.2.4). Catalysed by D-alanine-D-alanine ligase: P0S91_21685.
trans,trans-Farnesyl diphosphate => di-trans,poly-cis-Undecaprenyl diphosphate. trans,trans-Farnesyl diphosphate + 8 Isopentenyl diphosphate <=> di-trans,poly-cis-Undecaprenyl diphosphate + 8 Diphosphate (R06447, EC 2.5.1.31). Catalysed by undecaprenyl diphosphate synthase: P0S91_01965, uppS (P0S91_05525).
di-trans,poly-cis-Undecaprenyl diphosphate => di-trans,poly-cis-Undecaprenyl phosphate. di-trans,poly-cis-Undecaprenyl diphosphate + H2O <=> di-trans,poly-cis-Undecaprenyl phosphate + Orthophosphate (R05627, EC 3.6.1.27). Catalysed by undecaprenyl-diphosphatase: P0S91_21760.

[Other genes on the map]
rodA (P0S91_00490): rod shape-determining protein RodA [K05837; EC 2.4.99.28]
P0S91_04140: transglycosylase domain-containing protein [K05366; EC 2.4.99.28, 3.4.16.4]
dacB (P0S91_04820): D-alanyl-D-alanine carboxypeptidase/D-alanyl-D-alanine-endopeptidase [K07259; EC 3.4.16.4, 3.4.21.-]
P0S91_13425: FtsW/RodA/SpoVE family cell cycle protein [K03588; EC 2.4.99.28]
P0S91_13990: penicillin-binding protein 1A [K05366; EC 2.4.99.28, 3.4.16.4]
P0S91_22470: penicillin-binding protein 2 [K03587; EC 3.4.16.4]
mrdA (P0S91_23990): penicillin-binding protein 2 [K05515; EC 3.4.16.4]
P0S91_24030: D-alanyl-D-alanine carboxypeptidase family protein [K07260; EC 3.4.17.14]

[Compounds on the reference map, across all species]
UDP-N-acetyl-alpha-D-glucosamine; D-Alanine; trans,trans-Farnesyl diphosphate; UDP-N-acetylmuramoyl-L-alanyl-D-glutamate; D-Alanyl-D-alanine; UDP-N-acetylmuramate; UDP-N-acetylmuramoyl-L-alanine; di-trans,poly-cis-Undecaprenyl diphosphate; UDP-N-acetyl-3-(1-carboxyvinyl)-D-glucosamine; UDPMurNAc(oyl-L-Ala-D-gamma-Glu-L-Lys-D-Ala-D-Ala); MurAc(oyl-L-Ala-D-gamma-Glu-L-Lys-D-Ala-D-Ala)-diphospho-undecaprenol; UDP-N-acetylmuramoyl-L-alanyl-gamma-D-glutamyl-meso-2,6-diaminopimelate; UDP-N-acetylmuramoyl-L-alanyl-D-glutamyl-6-carboxy-L-lysyl-D-alanyl-D-alanine; UDP-N-acetylmuramoyl-L-alanyl-gamma-D-glutamyl-L-lysine; Undecaprenyl-diphospho-N-acetylmuramoyl-(N-acetylglucosamine)-L-alanyl-gamma-D-glutamyl-L-lysyl-D-alanyl-D-alanine; Undecaprenyl-diphospho-N-acetylmuramoyl-(N-acetylglucosamine)-L-alanyl-D-isoglutaminyl-L-lysyl-D-alanyl-D-alanine; Undecaprenyl-diphospho-N-acetylmuramoyl-(N-acetylglucosamine)-L-alanyl-D-isoglutaminyl-L-lysyl-(glycyl)5-D-alanyl-D-alanine; Crosslinked peptidoglycan; Undecaprenyl-diphospho-N-acetylmuramoyl-L-alanyl-D-glutamyl-meso-2,6-diaminopimeloyl-D-alanyl-D-alanine; Undecaprenyl-diphospho-N-acetylmuramoyl-(N-acetylglucosamine)-L-alanyl-D-glutamyl-meso-2,6-diaminopimeloyl-D-alanyl-D-alanine; Undecaprenyl-diphospho-N-acetylmuramoyl-(N-acetylglucosamine)-L-alanyl-D-isoglutaminyl-L-lysyl-(glycyl)-D-alanyl-D-alanine; Undecaprenyl-diphospho-N-acetylmuramoyl-(N-acetylglucosamine)-L-alanyl-D-isoglutaminyl-L-lysyl-(glycyl)3-D-alanyl-D-alanine; Undecaprenyl-diphospho-N-acetylmuramoyl-(N-acetylglucosamine)-L-alanyl-gamma-D-glutamyl-L-lysyl-(L-alanyl-L-alanyl)-D-alanyl-D-alanine; Undecaprenyl-diphospho-N-acetylmuramoyl-(N-acetylglucosamine)-L-alanyl-gamma-D-glutamyl-L-lysyl-(L-alanyl)-D-alanyl-D-alanine; di-trans,poly-cis-Undecaprenyl phosphate; di-trans,poly-cis-Undecaprenol; UDP-N-acetyl-alpha-D-muramoyl-L-alanyl-L-glutamate

Name of this pathway: Peptidoglycan biosynthesis - Gloeocapsopsis dulcis
KEGG pathway gdu00550
Class: Metabolism > Glycan biosynthesis and metabolism

Peptidoglycan is a macromolecule made of long aminosugar strands cross-linked by short peptides. It forms the cell wall in bacteria surrounding the cytoplasmic membrane. The glycan strands are typically comprised of repeating N-acetylglucosamine (GlcNAc) and N-acetylmuramic acid (MurNAc) disaccharides. Each MurNAc is linked to a peptide of three to five amino acid residues. Disaccharide subunits are first assembled on the cytoplasmic side of the bacterial membrane on a polyisoprenoid anchor (lipid I and II). Polymerization of disaccharide subunits by transglycosylases and cross-linking of glycan strands by transpeptidases occur on the other side of the membrane. Bacterial cell wall biosynthesis inhibitors form a major class of antibiotics.

[Related pathways]
D-Amino acid metabolism; Amino sugar and nucleotide sugar metabolism; Terpenoid backbone biosynthesis
